Organism: Hymenobacter rigui. Proteins placed by automatic annotation (unreviewed entries).

Sub-pathway: GMP from XMP (L-Gln route)
Step 1 of 1: GMP synthase (glutamine-hydrolyzing) (EC 6.3.5.2). Genes: guaA (EI291_16200, A0A3R9MS17)
  XMP + L-glutamine + ATP + H2O = GMP + L-glutamate + AMP + diphosphate + 2 H(+) [RHEA:11680]

Pathway: GMP biosynthesis (purine metabolism) in Hymenobacter rigui.
